Organism: Oryza alta
Source: MapMan bin assignment (PLAZA 5.0)

Genes assigned to this bin (2):
- GWHGAZTO003405
- GWHGAZTO055762

MapMan bin: RNA processing > organelle machinery > RNA modification > C-to-U RNA editing > PPR-type RNA editing factor activities > RNA editing factor (PDM2)
Identifier: 16.11.3.3.4.60
Parent bin: RNA processing > organelle machinery > RNA modification > C-to-U RNA editing > PPR-type RNA editing factor activities
